Pectin degradation in Algoriphagus chordae

Class: Glycan metabolism. Proteins placed by automatic annotation (unreviewed entries).

Sub-pathway: 2-dehydro-3-deoxy-D-gluconate from pectin
Step 1 of 5: pectinesterase (EC 3.1.1.11). Genes: LV85_03205 (A0A2W7QM33), LV85_03208 (A0A2W7R0G6)
  [(1->4)-alpha-D-galacturonosyl methyl ester](n) + n H2O = [(1->4)-alpha-D-galacturonosyl](n) + n methanol + n H(+) [RHEA:22380]
Step 4 of 5: 5-dehydro-4-deoxy-D-glucuronate isomerase (EC 5.3.1.17). Genes: kduI (LV85_03211, A0A2W7QTM6)
  5-dehydro-4-deoxy-D-glucuronate = 3-deoxy-D-glycero-2,5-hexodiulosonate [RHEA:23896]
